Target: Nup35
Organism: Mus musculus (translated from human by orthology)
Evidence: text mining, prediction, high-throughput screens or automatic expansion of pathway diagrams; not curated as such by hand
Identifier: Q8R4R6
Protein name: Nucleoporin NUP35

Text-mined or predicted regulation:
E2f4 (Transcription factor E2F4) regulates transcription of Nup35 [HTRIdb, PAZAR, DoRothEA confidence D; PMID 17531812]
Transcription factors without a cited paper, each regulates transcription of Nup35: Cebpa, Ctcf, Egr1, Ets1, Tfap2c [PAZAR, DoRothEA confidence D]; Cebpb, Myc, Yy1 [ENCODE-proximal]
Phosphorylation at Ser15 by Bub1 [PhosphoNetworks]
Phosphorylation at Ser22 by Cdk4 [PhosphoNetworks]
Phosphorylation at Ser25 by Cdk4 [PhosphoNetworks]
Phosphorylation at Thr48 by Cdk4 [PhosphoNetworks]
Phosphorylation at Ser73 by Cdk4 [PhosphoNetworks]
Phosphorylation at Ser100 by Cdk4 [PhosphoNetworks]
Phosphorylation at Thr106 by Cdk4 [PhosphoNetworks]
Phosphorylation at Ser121 by Cdk4 [PhosphoNetworks]
Phosphorylation at Ser258 by Cdk4 [PhosphoNetworks]
Phosphorylation at Thr265 by Cdk4 [PhosphoNetworks]
Phosphorylation at Thr272 by Cdk4 [PhosphoNetworks]
Phosphorylation at Thr279 by Cdk4 [PhosphoNetworks]